EMBL GEMs Aquimarina spongiae DSM 22623: Transport, Outer Membrane Porin
Organism: Aquimarina spongiae DSM 22623
62 reactions and 6 genes.
The model file names no subsystems; reactions are grouped by the subsystem or pathway that their identifiers have in BiGG, VMH, KEGG or MetaCyc, so a group may be only a fragment of its pathway.

- L-alanine-D-glutamate-meso-2,6-diaminoheptanedioate [extracellular space] <-> L-alanine-D-glutamate-meso-2,6-diaminoheptanedioate [periplasm]. LalaDgluMdap (tripeptide) transport via diffusion (extracellular to periplasm), no gene assigned.
- L-alanine-D-glutamate-meso-2,6-diaminoheptanedioate-D-alanine [extracellular space] <-> L-alanine-D-glutamate-meso-2,6-diaminoheptanedioate-D-alanine [periplasm]. LalaDgluMdapDala (pentapeptide) transport via diffusion (extracellular to periplasm), no gene assigned.
- 5-Dehydro-D-gluconate [extracellular space] <-> 5-Dehydro-D-gluconate [periplasm]. 5-Dehydro-D-gluconate transport via diffusion (extracellular to periplasm), no gene assigned.
- Acetate [extracellular space] <-> Acetate [periplasm]. Acetate transport via diffusion (extracellular to periplasm), encoded by WP_073313241.1 or WP_073316114.1.
- L-Asparagine [extracellular space] <-> L-Asparagine [periplasm]. L-asparagine transport via diffusion (extracellular to periplasm), no gene assigned.
- Butyrate (n-C4:0) [extracellular space] <-> Butyrate (n-C4:0) [periplasm]. Butyrate transport via diffusion (extracellular to periplasm), encoded by WP_073313241.1 or WP_073316114.1.
- Calcium [extracellular space] <-> Calcium [periplasm]. Calcium (Ca+2) transport via diffusion (extracellular to periplasm) (EC 3.6.3.8), encoded by WP_073313241.1 or WP_073316114.1.
- Cys-Gly [extracellular space] <-> Cys-Gly [periplasm]. L-Cysteinylglycine transport via diffusion (extracellular to periplasm), no gene assigned.
- Cellobiose [extracellular space] <-> Cellobiose [periplasm]. Cellobiose transport transport via diffusion extracellular to periplasm, encoded by WP_073316442.1.
- Cellobiose [periplasm] -> Cellobiose [cytosol]. Cellobiose transport via permease, no gene assigned.
- Chloride [extracellular space] <-> Chloride [periplasm]. Chloride (Cl-1) transport via diffusion (extracellular to periplasm), encoded by WP_073313241.1 or WP_073316114.1.
- CO2 [extracellular space] <-> CO2 [periplasm]. CO2 transport via diffusion (extracellular to periplasm), encoded by WP_073313241.1 or WP_073316114.1.
- Cu2+ [extracellular space] <-> Cu2+ [periplasm]. Copper (Cu+2) transport via diffusion (extracellular to periplasm), encoded by WP_073313241.1 or WP_073316114.1.
- D Arabinose [extracellular space] <-> D Arabinose [periplasm]. D-arabinose transport via diffusion (extracellular to periplasm), encoded by WP_073316442.1.
- Decanoate (n-C10:0) [extracellular space] <-> Decanoate (n-C10:0) [periplasm]. Decanoate transport via diffusion (extracellular to periplasm), no gene assigned.
- Ethanol [extracellular space] <-> Ethanol [periplasm]. Ethanol transport via diffusion (extracellular to periplasm), encoded by WP_073313241.1 or WP_073316114.1.
- Fe2+ [extracellular space] <-> Fe2+ [periplasm]. Iron (II) transport via diffusion (extracellular to periplasm), encoded by WP_073313241.1 or WP_073316114.1.
- Fe3+ [extracellular space] <-> Fe3+ [periplasm]. Iron (III) transport via diffusion (extracellular to periplasm), encoded by WP_073313241.1 or WP_073316114.1.
- Ferrioxamine-B [extracellular space] <-> Ferrioxamine-B [periplasm]. Ferrioxamine B transport via diffusion extracellular to periplasm, no gene assigned.
- Formate [extracellular space] <-> Formate [periplasm]. Formate transport via diffusion (extracellular to periplasm), encoded by WP_073313241.1 or WP_073316114.1.
- D-Glucose 1-phosphate [extracellular space] <-> D-Glucose 1-phosphate [periplasm]. D-glucose 1-phosphate transport via diffusion, no gene assigned.
- Sn-Glycero-3-phosphoethanolamine [extracellular space] <-> Sn-Glycero-3-phosphoethanolamine [periplasm]. Glycero-3-phosphoethanolamine transport via diffusion (extracellular to periplasm), no gene assigned.
- Alpha-D-Galactose 1-phosphate [extracellular space] <-> Alpha-D-Galactose 1-phosphate [periplasm]. D-galactose 1-phosphate transport via diffusion (extracellular to periplasm), no gene assigned.
- D-Galactose [extracellular space] <-> D-Galactose [periplasm]. D-galactose transport via diffusion (extracellular to periplasm), no gene assigned.
- D-Galacturonate [extracellular space] <-> D-Galacturonate [periplasm]. D-galacturonate transport via diffusion (extracellular to periplasm), encoded by WP_073313241.1 or WP_073316114.1.
- D-Glucuronate [extracellular space] <-> D-Glucuronate [periplasm]. D-glucuronat transport via diffusion (extracellular to periplasm), encoded by WP_073313241.1 or WP_073316114.1.
- L-Glutamine [extracellular space] <-> L-Glutamine [periplasm]. L-glutamine transport via diffusion (extracellular to periplasm), no gene assigned.
- Glycerol [extracellular space] <-> Glycerol [periplasm]. Glycerol transport via diffusion (extracellular to periplasm), encoded by WP_073313241.1 or WP_073316114.1.
- Reduced glutathione [extracellular space] <-> Reduced glutathione [periplasm]. Glutathione transport via diffusion (extracellular to periplasm), no gene assigned.
- H2O [extracellular space] <-> H2O [periplasm]. H2O transport via diffusion (extracellular to periplasm), encoded by WP_073313206.1 or WP_073313241.1 or WP_073314165.1 or WP_073315286.1 or WP_073316114.1 (can also be spontaneous).
- Hydrogen sulfide [extracellular space] <-> Hydrogen sulfide [periplasm]. H2s transport via diffusion (extracellular to periplasm), no gene assigned.
- H2 [extracellular space] <-> H2 [periplasm]. Hydrogen transport via diffusion (extracellular to periplasm), encoded by WP_073313241.1 or WP_073316114.1.
- H+ [extracellular space] <-> H+ [periplasm]. Proton transport via diffusion (extracellular to periplasm), encoded by WP_073313241.1 or WP_073316114.1.
- Hexanoate (n-C6:0) [extracellular space] <-> Hexanoate (n-C6:0) [periplasm]. Hexanoate transport via diffusion (extracellular to periplasm), no gene assigned.
- Hypoxanthine [extracellular space] <-> Hypoxanthine [periplasm]. Hypoxanthine transport via diffusion (extracellular to periplasm), encoded by WP_073313241.1 or WP_073316114.1.
- L-Idonate [extracellular space] <-> L-Idonate [periplasm]. L-idonate transport via diffusion (extracellular to periplasm), no gene assigned.
- L-Isoleucine [extracellular space] <-> L-Isoleucine [periplasm]. L-isoleucine transport via diffusion (extracellular to periplasm), encoded by WP_073313241.1 or WP_073316114.1.
- Myo-Inositol [extracellular space] <-> Myo-Inositol [periplasm]. Inositol transport via diffusion (extracellular to periplasm), no gene assigned.
- Potassium [extracellular space] <-> Potassium [periplasm]. Potassium transport via diffusion (extracellular to periplasm), encoded by WP_073313241.1 or WP_073316114.1.
- L-alanine-L-glutamate [extracellular space] <-> L-alanine-L-glutamate [periplasm]. L-alanyl-L-glutamate transport via diffusion (extracellular to periplasm), no gene assigned.
- Lactose [extracellular space] <-> Lactose [periplasm]. Lactose transport via diffusion (extracellular to periplasm), no gene assigned.
- L-Leucine [extracellular space] <-> L-Leucine [periplasm]. L-leucine transport via diffusion (extracellular to periplasm), encoded by WP_073313241.1 or WP_073316114.1.
- L-Lysine [extracellular space] <-> L-Lysine [periplasm]. L-lysine transport via diffusion (extracellular to periplasm), encoded by WP_073313241.1 or WP_073316114.1.
- Methanol [extracellular space] <-> Methanol [periplasm]. Methanol transport via diffusion (extracellular to periplasm), encoded by WP_073313241.1 or WP_073316114.1.
- Magnesium [extracellular space] <-> Magnesium [periplasm]. Magnesium (Mg+2) transport via diffusion (extracellular to periplasm), encoded by WP_073313241.1 or WP_073316114.1.
- Nitrous oxide [extracellular space] <-> Nitrous oxide [periplasm]. Nitrious oxide transport via diffusion (extracellular to periplasm), no gene assigned.
- Sodium [extracellular space] <-> Sodium [periplasm]. Sodium transport via diffusion (extracellular to periplasm), encoded by WP_073313241.1 or WP_073316114.1.
- Ammonium [extracellular space] <-> Ammonium [periplasm]. Ammonia transport via diffusion (extracellular to periplasm), encoded by WP_073313241.1 or WP_073316114.1 (can also be spontaneous).
- Nickel [extracellular space] <-> Nickel [periplasm]. Nickel transport via diffusion (extracellular to periplasm), encoded by WP_073313241.1 or WP_073316114.1.
- Nitrite [extracellular space] <-> Nitrite [periplasm]. Nitrite transport via diffusion (extracellular to periplasm), encoded by WP_073313241.1 or WP_073316114.1.
- Nitrate [extracellular space] <-> Nitrate [periplasm]. Nitrate transport via diffusion (extracellular to periplasm), encoded by WP_073313241.1 or WP_073316114.1.
- Nitric oxide [extracellular space] <-> Nitric oxide [periplasm]. Nitric oxide transport via diffusion (extracellular to periplasm), no gene assigned.
- Octanoate (n-C8:0) [extracellular space] <-> Octanoate (n-C8:0) [periplasm]. Octanoate transport via diffusion (extracellular to periplasm), no gene assigned.
- Phosphate [extracellular space] <-> Phosphate [periplasm]. Phosphate transport via diffusion (extracellular to periplasm), encoded by WP_073313241.1 or WP_073316114.1.
- Propionate (n-C3:0) [extracellular space] <-> Propionate (n-C3:0) [periplasm]. Propionate transport via diffusion, encoded by WP_073313241.1 or WP_073316114.1.
- L-Prolinylglycine [extracellular space] <-> L-Prolinylglycine [periplasm]. L-Prolinylglycine transport via diffusion (extracellular to periplasm), no gene assigned.
- Pyruvate [extracellular space] <-> Pyruvate [periplasm]. Pyruvate transport via diffusion (extracellular to periplasm), encoded by WP_073313241.1 or WP_073316114.1.
- Sulfite [extracellular space] <-> Sulfite [periplasm]. Sulfite transport via diffusion (extracellular to periplasm), encoded by WP_073313241.1 or WP_073316114.1.
- Sulfate [extracellular space] <-> Sulfate [periplasm]. Sulfate transport via diffusion (extracellular to periplasm), encoded by WP_073313241.1 or WP_073316114.1.
- Taurine [extracellular space] <-> Taurine [periplasm]. Taurine transport via diffusion (extracellular to periplasm), encoded by WP_073313241.1 or WP_073316114.1.
- L-Valine [extracellular space] <-> L-Valine [periplasm]. L-valine transport via diffusion (extracellular to periplasm), encoded by WP_073313241.1 or WP_073316114.1.
- Zinc [extracellular space] <-> Zinc [periplasm]. Zinc (Zn+2) transport via diffusion (extracellular to periplasm), encoded by WP_073313241.1 or WP_073316114.1.